A KEGG organism pathway
Organism: Rhizorhabdus dicambivorans (Prokaryotes > Bacteria > Alphaproteobacteria > Rhizorhabdus)
Projected from a reference pathway through KEGG orthologs, so not all of it need apply to this organism.

## Genes
CMV14_03465: 16S ribosomal RNA [K01977]
CMV14_04615: 16S ribosomal RNA [K01977]
CMV14_03480: 23S ribosomal RNA [K01980]
CMV14_04630: 23S ribosomal RNA [K01980]
rrf (CMV14_03485): 5S ribosomal RNA [K01985]
rrf (CMV14_04635): 5S ribosomal RNA [K01985]
CMV14_00130: 30S ribosomal protein S1 [K02945]
rpsB (CMV14_13455): 30S ribosomal protein S2 [K02967]
CMV14_08005: 30S ribosomal protein S3 [K02982]
CMV14_09145: 30S ribosomal protein S4 [K02986]
CMV14_08060: 30S ribosomal protein S5 [K02988]
CMV14_11430: 30S ribosomal protein S6 [K02990]
CMV14_07955: 30S ribosomal protein S7 [K02992]
CMV14_08045: 30S ribosomal protein S8 [K02994]
CMV14_15445: 30S ribosomal protein S9 [K02996]
CMV14_07970: 30S ribosomal protein S10 [K02946]
CMV14_08105: 30S ribosomal protein S11 [K02948]
CMV14_07950: 30S ribosomal protein S12 [K02950]
CMV14_08100: 30S ribosomal protein S13 [K02952]
CMV14_08040: 30S ribosomal protein S14 [K02954]
CMV14_22960: 30S ribosomal protein S15 [K02956]
CMV14_02380: 30S ribosomal protein S16 [K02959]
CMV14_08020: 30S ribosomal protein S17 [K02961]
rpsR (CMV14_11425): 30S ribosomal protein S18 [K02963]
CMV14_07995: 30S ribosomal protein S19 [K02965]
CMV14_11020: 30S ribosomal protein S20 [K02968]
rpsU (CMV14_21565): 30S ribosomal protein S21 [K02970]
CMV14_03285: 50S ribosomal protein L1 [K02863]
CMV14_07990: 50S ribosomal protein L2 [K02886]
CMV14_07975: 50S ribosomal protein L3 [K02906]
CMV14_07980: 50S ribosomal protein L4 [K02926]
CMV14_08035: 50S ribosomal protein L5 [K02931]
CMV14_08050: 50S ribosomal protein L6 [K02933]
CMV14_11420: 50S ribosomal protein L9 [K02939]
CMV14_04540: 50S ribosomal protein L10 [K02864]
rplK (CMV14_03290): 50S ribosomal protein L11 [K02867]
CMV14_04535: 50S ribosomal protein L7/L12 [K02935]
CMV14_15440: 50S ribosomal protein L13 [K02871]
CMV14_08025: 50S ribosomal protein L14 [K02874]
CMV14_08070: 50S ribosomal protein L15 [K02876]
CMV14_08010: 50S ribosomal protein L16 [K02878]
CMV14_08115: 50S ribosomal protein L17 [K02879]
CMV14_08055: 50S ribosomal protein L18 [K02881]
CMV14_02415: 50S ribosomal protein L19 [K02884]
CMV14_23670: 50S ribosomal protein L20 [K02887]
rplU (CMV14_21470): 50S ribosomal protein L21 [K02888]
CMV14_08000: 50S ribosomal protein L22 [K02890]
CMV14_07985: 50S ribosomal protein L23 [K02892]
CMV14_08030: 50S ribosomal protein L24 [K02895]
CMV14_07870: 50S ribosomal protein L25 [K02897]
CMV14_21465: 50S ribosomal protein L27 [K02899]
CMV14_21810: 50S ribosomal protein L28 [K02902]
CMV14_08015: 50S ribosomal protein L29 [K02904]
CMV14_08065: 50S ribosomal protein L30 [K02907]
CMV14_13400: 50S ribosomal protein L31 [K02909]
rpmF (CMV14_21645): 50S ribosomal protein L32 [K02911]
rpmG (CMV14_01625): 50S ribosomal protein L33 [K02913]
CMV14_06120: 50S ribosomal protein L34 [K02914]
CMV14_23675: 50S ribosomal protein L35 [K02916]
CMV14_03105: 50S ribosomal protein L36 [K02919]

This pathway is Ribosome - Rhizorhabdus dicambivorans.
KEGG pathway rdi03010
Class: Genetic Information Processing > Translation
